# Polyketide sugar unit biosynthesis - Streptomyces griseus
KEGG pathway sgr00523
Organism: Streptomyces griseus (Prokaryotes > Bacteria > Actinomycetota > Streptomyces)
The steps and any description are KEGG's general ones. This genome's genes are matched to them by orthology.
Class: Metabolism > Metabolism of terpenoids and polyketides

[dTDP-L-Rha biosynthesis, Glc-1P => dTDP-L-Rha (module M00793, complete in this genome)]
(1) D-Glucose 1-phosphate => dTDP-glucose. dTTP + D-Glucose 1-phosphate <=> Diphosphate + dTDP-glucose (R02328, EC 2.7.7.24). Catalysed by glucose-1-phosphate thymidylyltransferase: strD (SGR_5930), SGR_637.
(2) dTDP-glucose => dTDP-4-oxo-6-deoxy-D-glucose. dTDP-glucose <=> dTDP-4-oxo-6-deoxy-D-glucose + H2O (R06513, EC 4.2.1.46). Catalysed by dTDP-glucose 4,6-dehydratase: strE (SGR_5929), SGR_638.
(3) dTDP-4-oxo-6-deoxy-D-glucose <=> dTDP-4-dehydro-beta-L-rhamnose (R06514, EC 5.1.3.13). Catalysed by dTDP-4-dehydrorhamnose 3,5-epimerase: strM (SGR_5927).
(4) dTDP-4-dehydro-beta-L-rhamnose => dTDP-L-rhamnose. dTDP-L-rhamnose + NADP+ <=> dTDP-4-dehydro-beta-L-rhamnose + NADPH + H+ (R02777, EC 1.1.1.133). Catalysed by dTDP-4-dehydrorhamnose reductase: strL (SGR_5928).

[dTDP-L-megosamine biosynthesis (module M00800, partly present)]
(1) dTDP-4-oxo-6-deoxy-D-glucose => dTDP-3,4-dioxo-2,6-dideoxy-D-glucose. dTDP-4-oxo-6-deoxy-D-glucose <=> dTDP-3,4-dioxo-2,6-dideoxy-D-glucose + H2O (R05518, EC 4.2.1.159). Catalysed by dTDP-4-dehydro-6-deoxy-alpha-D-glucopyranose 2,3-dehydratase: SGR_633.
(2) dTDP-3,4-dioxo-2,6-dideoxy-D-glucose => dTDP-3-amino-2,3,6-trideoxy-4-keto-D-glucose. dTDP-3,4-dioxo-2,6-dideoxy-D-glucose + L-Glutamate <=> dTDP-3-amino-2,3,6-trideoxy-4-keto-D-glucose + 2-Oxoglutarate (R06631, EC 2.6.1.-). Catalysed by dTDP-3-amino-2,3,6-trideoxy-4-keto-D-glucose/dTDP-3-amino-3,4,6-trideoxy-alpha-D-glucose/dTDP-2,6-dideoxy-D-kanosamine transaminase: SGR_631.
(3) dTDP-3-amino-2,3,6-trideoxy-4-keto-D-glucose => dTDP-3-N,N-dimethylamino-2,3,6-trideoxy-4-keto-D-glucose. Reaction R11045. No gene is listed for this step.
(4) dTDP-3-N,N-dimethylamino-2,3,6-trideoxy-4-keto-D-glucose <=> dTDP-3-N,N-dimethylamino-4-oxo-2,3,6-trideoxy-L-allose (R11046, EC 5.1.3.-). Catalysed by 5-epimerase: SGR_629.
(5) dTDP-3-N,N-dimethylamino-4-oxo-2,3,6-trideoxy-L-allose => dTDP-L-megosamine. Reaction R11047. No gene is listed for this step.

[Further reactions]
  dTDP-3-methyl-4-oxo-2,6-dideoxy-D-glucose <=> dTDP-3-methyl-4-oxo-2,6-dideoxy-L-allose (R08934, EC 5.1.3.-). Catalysed by 5-epimerase: SGR_629.
  dTDP-4-oxo-2,6-dideoxy-D-allose <=> dTDP-4-oxo-2,6-dideoxy-L-mannose (R06433, EC 5.1.3.-). Catalysed by 5-epimerase: SGR_629.
  dTDP-3-oxo-4,6-dideoxy-D-glucose => dTDP-3-amino-3,4,6-trideoxy-D-glucose. dTDP-3-oxo-4,6-dideoxy-D-glucose + L-Glutamate <=> dTDP-3-amino-3,4,6-trideoxy-D-glucose + 2-Oxoglutarate (R06426, EC 2.6.1.106). Catalysed by dTDP-3-amino-2,3,6-trideoxy-4-keto-D-glucose/dTDP-3-amino-3,4,6-trideoxy-alpha-D-glucose/dTDP-2,6-dideoxy-D-kanosamine transaminase: SGR_631.
  dTDP-3-oxo-2,6-dideoxy-D-glucose <=> dTDP-2,6-dideoxy-D-kanosamine (R08928). Catalysed by dTDP-3-amino-2,3,6-trideoxy-4-keto-D-glucose/dTDP-3-amino-3,4,6-trideoxy-alpha-D-glucose/dTDP-2,6-dideoxy-D-kanosamine transaminase: SGR_631.
  dTDP-6-deoxy-beta-L-talose <=> dTDP-L-rhamnose (R10279, EC 5.1.3.25). Catalysed by dTDP-L-rhamnose 4-epimerase: SGR_6705.

[Modules complete in this genome]
  dTDP-L-Rha biosynthesis, Glc-1P => dTDP-L-Rha (M00793)
